Pathway: Steroid degradation - Plautia stali symbiont
KEGG pathway psts00984
Organism: Plautia stali symbiont (Prokaryotes > Bacteria > Enterobacteria > unclassified Enterobacteriaceae)
Genes are placed on KEGG's reference pathway by orthology. The organism may not use every step.
Only part of this genome's gene assignments is listed here.
Class: Metabolism > Xenobiotics biodegradation and metabolism

Reactions
- 3-[(3aS,4S,5R,7aS)-5-Hydroxy-7a-methyl-1-oxooctahydro-1H-inden-4-yl]-3-oxopropanoyl-CoA => Acetyl-CoA + (3aS,4S,5R,7aS)-5-Hydroxy-7a-methyl-1-oxooctahydro-1H-indene-4-carboxyl-CoA. 3-[(3aS,4S,5R,7aS)-5-Hydroxy-7a-methyl-1-oxooctahydro-1H-inden-4-yl]-3-oxopropanoyl-CoA + CoA <=> (3aS,4S,5R,7aS)-5-Hydroxy-7a-methyl-1-oxooctahydro-1H-indene-4-carboxyl-CoA + Acetyl-CoA (R13479, EC 2.3.1.16). Catalysed by acetyl-CoA acyltransferase: E05_20160.
- 9-Carboxy-6-methyl-3,7-dioxononanoyl-CoA => Acetyl-CoA + 7-Carboxy-4-methyl-5-oxoheptanoyl-CoA. 9-Carboxy-6-methyl-3,7-dioxononanoyl-CoA + CoA <=> 7-Carboxy-4-methyl-5-oxoheptanoyl-CoA + Acetyl-CoA (R13483, EC 2.3.1.16). Catalysed by acetyl-CoA acyltransferase: E05_20160.
- 3,24-Dioxocholest-4-en-26-oyl-CoA => Propanoyl-CoA + 3-Oxochol-4-en-24-oyl-CoA. 3,24-Dioxocholest-4-en-26-oyl-CoA + CoA <=> 3-Oxochol-4-en-24-oyl-CoA + Propanoyl-CoA (R13467, EC 2.3.1.16). Catalysed by acetyl-CoA acyltransferase: E05_20160.
- 3,22-Dioxochol-4-en-24-oyl-CoA => Acetyl-CoA + 3-Oxopregnene-20-carboxyl-CoA. 3,22-Dioxochol-4-en-24-oyl-CoA + CoA <=> 3-Oxopregnene-20-carboxyl-CoA + Acetyl-CoA (R13471, EC 2.3.1.16). Catalysed by acetyl-CoA acyltransferase: E05_20160.
